Other glycan degradation - Pectobacterium parvum
KEGG pathway ppav00511
Organism: Pectobacterium parvum (Prokaryotes > Bacteria > Enterobacteria > Pectobacterium)
Derived from the reference map by orthology, which does not show that the pathway is active here.
Class: Metabolism > Glycan biosynthesis and metabolism

Genes:
* LOZ86_13580: beta-galactosidase [K01190; EC 3.2.1.23]
